Organism: Lupinus albus
Source: MapMan bin assignment (PLAZA 5.0)

Genes assigned to this bin (4):
Lalb_Chr02g0146691, Lalb_Chr06g0166671, Lalb_Chr06g0166781, Lalb_Chr21g0309481

MapMan bin: Protein modification > cysteine disulfide formation > endoplasmic reticulum > protein disulfide isomerase (PDI-S)
Identifier: 18.12.1.6
Parent bin: Protein modification > cysteine disulfide formation > endoplasmic reticulum
